D-glycero-D-manno-heptose 7-phosphate biosynthesis in Bordetella genomosp. 7

Class: Carbohydrate biosynthesis. Proteins placed by automatic annotation (unreviewed entries).

Sub-pathway: D-glycero-alpha-D-manno-heptose 7-phosphate and D-glycero-beta-D-manno-heptose 7-phosphate from sedoheptulose 7-phosphate
Step 1 of 1: D-sedoheptulose-7-phosphate isomerase (EC 5.3.1.28). Genes: gmhA (CAL19_01000, A0A261RQK6)
  2 D-sedoheptulose 7-phosphate = D-glycero-alpha-D-manno-heptose 7-phosphate + D-glycero-beta-D-manno-heptose 7-phosphate [RHEA:27489]
